Organism: Helianthus annuus
Source: MapMan bin assignment (PLAZA 5.0)

Genes assigned to this bin (2):
- HanXRQChr01g0018081
- HanXRQChr16g0520361

MapMan bin: Cellular respiration > tricarboxylic acid cycle > citrate synthase
Identifier: 2.3.1
Parent bin: Cellular respiration > tricarboxylic acid cycle
